MapMan bin: RNA biosynthesis > RNA polymerase III-dependent transcription > transcription factor (TFIIIa)
Species: Zostera marina
Database: MapMan bin assignment (PLAZA 5.0)
Identifier: 15.4.2
Parent bin: RNA biosynthesis > RNA polymerase III-dependent transcription

Genes assigned to this bin (3):
- Zosma02g12640
- Zosma03g06700
- Zosma05g10690
